A KEGG organism pathway
Organism: Psychroserpens ponticola (Prokaryotes > Bacteria > Bacteroidota > Psychroserpens)
Genes are placed on KEGG's reference pathway by orthology. The organism may not use every step.

Interactions and regulation (reference wiring, genes placed by orthology)
- Key: -> activation, -| inhibition, => induced expression, =| repressed expression, --- binding, -+- dissociation, ..> indirect effect, -/- lost interaction, ... state change.
- bla -| beta-Lactam antibiotics
- beta-Lactam antibiotics -| MUN68_012600 [mrcA]/MUN68_016210 [mrcA]; mrdA; MUN68_013980 [ftsI]; the complex of MUN68_005190 [acrB]/MUN68_012425 [acrB] + MUN68_005185 [acrA]/MUN68_012430 [acrA] + MUN68_000265 [tolC] group (MUN68_000265 [tolC], MUN68_000880 [tolC], MUN68_002050 [tolC], MUN68_002220 [tolC], MUN68_005180 [tolC], MUN68_006570 [tolC], MUN68_012420 [oprM])
- beta-Lactam antibiotics -> MUN68_002975 [blaR1]/MUN68_011380 [blaR1]/MUN68_014840 [blaR1]
- MUN68_002975 [blaR1]/MUN68_011380 [blaR1]/MUN68_014840 [blaR1] -| MUN68_002980 [blaI] group (MUN68_002980 [blaI], MUN68_011385 [blaI], MUN68_014835 [blaI], MUN68_014945 [blaI])

Genes
- MUN68_002975: M56 family metallopeptidase [K02172]
- MUN68_011380: N-acetylmuramoyl-L-alanine amidase [K02172]
- MUN68_014840: M56 family metallopeptidase [K02172]
- MUN68_002980: BlaI/MecI/CopY family transcriptional regulator [K02171]
- MUN68_011385: BlaI/MecI/CopY family transcriptional regulator [K02171]
- MUN68_014835: BlaI/MecI/CopY family transcriptional regulator [K02171]
- MUN68_014945: BlaI/MecI/CopY family transcriptional regulator [K02171]
- MUN68_005185: efflux RND transporter periplasmic adaptor subunit [K03585]
- MUN68_012430: efflux RND transporter periplasmic adaptor subunit [K03585]
- MUN68_005190: efflux RND transporter permease subunit [K18138]
- MUN68_012425: efflux RND transporter permease subunit [K18138]
- MUN68_012420: efflux transporter outer membrane subunit [K18139]
- MUN68_000265: TolC family protein [K12340]
- MUN68_000880: TolC family protein [K12340]
- MUN68_002050: TolC family protein [K12340]
- MUN68_002220: TolC family protein [K12340]
- MUN68_005180: TolC family protein [K12340]
- MUN68_006570: TolC family protein [K12340]
- MUN68_012600: transglycosylase domain-containing protein [K05366; EC 2.4.99.28, 3.4.16.4]
- MUN68_016210: transglycosylase domain-containing protein [K05366; EC 2.4.99.28, 3.4.16.4]
- mrdA (MUN68_001860): penicillin-binding protein 2 [K05515; EC 3.4.16.4]
- MUN68_013980: penicillin-binding protein [K03587; EC 3.4.16.4]
- bla (MUN68_009530): subclass B1 metallo-beta-lactamase [K17837; EC 3.5.2.6]

Name of this pathway: beta-Lactam resistance - Psychroserpens ponticola
KEGG pathway ppon01501
Class: Human Diseases > Drug resistance: antimicrobial

The beta-lactam antibiotics are the most widely used group of antibiotics, which exert their effect by interfering with the structural crosslinking of peptidoglycans in bacterial cell walls. Over the past decades, a rapid increase in the number of beta-lactam-resistant clinical isolates is observed. Bacterial resistance to beta-lactam antibiotics can be achieved by any of the following strategies: producing inactivating enzymes called beta-lactamases, altering the beta-lactam targets of penicillin-binding proteins (PBPs), reducing transport of beta-lactams into the periplasmic space via changes in porins, and using the mechanisms for exclusion of beta-lactams by way of efflux pumps. Resistance may result from intrinsic properties of organisms, through gene mutations, and through plasmid- and transposon-specified genes.
